MapMan bin: Photosynthesis > photophosphorylation > chlororespiration > NADH dehydrogenase-like (NDH) complex > electron donor-binding subcomplex E > component NdhT
Species: Selaginella moellendorffii
Database: MapMan bin assignment (PLAZA 5.0)
Identifier: 1.1.8.1.5.2
Parent bin: Photosynthesis > photophosphorylation > chlororespiration > NADH dehydrogenase-like (NDH) complex > electron donor-binding subcomplex E

Genes assigned to this bin (1):
- SMO223G0044
